# Glycolysis / Gluconeogenesis - Stenotrophomonas sp. KCTC 12332
KEGG pathway stek00010
Organism: Stenotrophomonas sp. KCTC 12332 (Prokaryotes > Bacteria > other Gammaproteobacteria > Stenotrophomonas)
Derived from the reference map by orthology, which does not show that the pathway is active here.
Class: Metabolism > Carbohydrate metabolism

[Glycolysis (Embden-Meyerhof pathway), glucose => pyruvate (module M00001, complete in this genome)]
(1) alpha-D-Glucose => alpha-D-Glucose 6-phosphate. ATP + alpha-D-Glucose <=> ADP + alpha-D-Glucose 6-phosphate (R01786, EC 2.7.1.2). Catalysed by glucokinase: AXG53_01970, AXG53_05990, AXG53_08410.
(2) alpha-D-Glucose 6-phosphate <=> D-Fructose 6-phosphate (R13199, EC 5.3.1.9). Catalysed by glucose-6-phosphate isomerase: AXG53_10140.
(3) D-Fructose 6-phosphate => D-Fructose 1,6-bisphosphate. ATP + D-Fructose 6-phosphate <=> ADP + D-Fructose 1,6-bisphosphate (R00756, EC 2.7.1.11). Catalysed by ATP-dependent phosphofructokinase / diphosphate-dependent phosphofructokinase: AXG53_05465.
(4) D-Fructose 1,6-bisphosphate <=> Glycerone phosphate + D-Glyceraldehyde 3-phosphate (R01068, EC 4.1.2.13). Catalysed by fructose-bisphosphate aldolase, class I: AXG53_05060.
(5) Glycerone phosphate <=> D-Glyceraldehyde 3-phosphate. D-Glyceraldehyde 3-phosphate <=> Glycerone phosphate (R01015, EC 5.3.1.1). Catalysed by triosephosphate isomerase (TIM): AXG53_10685.
(6) D-Glyceraldehyde 3-phosphate <=> 3-Phospho-D-glyceroyl phosphate. D-Glyceraldehyde 3-phosphate + Orthophosphate + NAD+ <=> 3-Phospho-D-glyceroyl phosphate + NADH + H+ (R01061, EC 1.2.1.12). Catalysed by glyceraldehyde 3-phosphate dehydrogenase (phosphorylating): AXG53_05105.
(7) 3-Phospho-D-glyceroyl phosphate <=> 3-Phospho-D-glycerate. ATP + 3-Phospho-D-glycerate <=> ADP + 3-Phospho-D-glyceroyl phosphate (R01512, EC 2.7.2.3). Catalysed by phosphoglycerate kinase: AXG53_05075.
(8) 3-Phospho-D-glycerate <=> 2-Phospho-D-glycerate. 2-Phospho-D-glycerate <=> 3-Phospho-D-glycerate (R01518, EC 5.4.2.11). Catalysed by 2,3-bisphosphoglycerate-dependent phosphoglycerate mutase: gpmA (AXG53_11815).
(9) 2-Phospho-D-glycerate <=> Phosphoenolpyruvate. 2-Phospho-D-glycerate <=> Phosphoenolpyruvate + H2O (R00658, EC 4.2.1.11). Catalysed by enolase 1/2/3: eno (AXG53_10365).
(10) Phosphoenolpyruvate => Pyruvate. ATP + Pyruvate <=> ADP + Phosphoenolpyruvate (R00200, EC 2.7.1.40). Catalysed by pyruvate kinase: AXG53_05065.

[Pyruvate oxidation, pyruvate => acetyl-CoA (module M00307, complete in this genome)]
(1) Pyruvate + Thiamin diphosphate => 2-(alpha-Hydroxyethyl)thiamine diphosphate. Pyruvate + Thiamin diphosphate <=> 2-(alpha-Hydroxyethyl)thiamine diphosphate + CO2 (R00014, EC 1.2.4.1). Catalysed by pyruvate dehydrogenase E1 component: aceE (AXG53_15205).
(2) 2-(alpha-Hydroxyethyl)thiamine diphosphate + Enzyme N6-(lipoyl)lysine <=> [Dihydrolipoyllysine-residue acetyltransferase] S-acetyldihydrolipoyllysine + Thiamin diphosphate (R03270, EC 1.2.4.1). Catalysed by pyruvate dehydrogenase E1 component: aceE.
(3) [Dihydrolipoyllysine-residue acetyltransferase] S-acetyldihydrolipoyllysine <=> Acetyl-CoA + Enzyme N6-(dihydrolipoyl)lysine. Acetyl-CoA + Enzyme N6-(dihydrolipoyl)lysine <=> CoA + [Dihydrolipoyllysine-residue acetyltransferase] S-acetyldihydrolipoyllysine (R02569, EC 2.3.1.12). Catalysed by pyruvate dehydrogenase E2 component (dihydrolipoyllysine-residue acetyltransferase): AXG53_06780.
  Alternative to steps 1-3: Pyruvate => Acetyl-CoA. Pyruvate + CoA + NAD+ <=> Acetyl-CoA + CO2 + NADH + H+ (R00209, EC 1.2.1.104). Catalysed by pyruvate dehydrogenase E1 component: aceE; dihydrolipoyl dehydrogenase: AXG53_01495, AXG53_06770; pyruvate dehydrogenase E2 component (dihydrolipoyllysine-residue acetyltransferase): AXG53_06780.
(4) Enzyme N6-(dihydrolipoyl)lysine <=> Enzyme N6-(lipoyl)lysine. Enzyme N6-(dihydrolipoyl)lysine + NAD+ <=> Enzyme N6-(lipoyl)lysine + NADH + H+ (R07618, EC 1.8.1.4). Catalysed by dihydrolipoyl dehydrogenase: AXG53_01495, AXG53_06770.

[Further reactions]
  D-Fructose 1,6-bisphosphate => D-Fructose 6-phosphate. D-Fructose 1,6-bisphosphate + H2O <=> D-Fructose 6-phosphate + Orthophosphate (R00762, EC 3.1.3.11). Catalysed by fructose-1,6-bisphosphatase I: AXG53_17810.
  alpha-D-Glucose <=> beta-D-Glucose (R01602, EC 5.1.3.3). Catalysed by aldose 1-epimerase: AXG53_00455.
  beta-D-Glucose => beta-D-Glucose 6-phosphate. ATP + beta-D-Glucose <=> ADP + beta-D-Glucose 6-phosphate (R01600, EC 2.7.1.2). Catalysed by glucokinase: AXG53_01970, AXG53_05990, AXG53_08410.
  alpha-D-Glucose 6-phosphate <=> beta-D-Glucose 6-phosphate (R02739, EC 5.1.3.15, 5.3.1.9). Catalysed by glucose-6-phosphate 1-epimerase: AXG53_18125; glucose-6-phosphate isomerase: AXG53_10140.
  alpha-D-Glucose 6-phosphate <=> beta-D-Fructose 6-phosphate (R02740, EC 5.3.1.9). Catalysed by glucose-6-phosphate isomerase: AXG53_10140.
  D-Fructose 6-phosphate <=> D-Fructose 1,6-bisphosphate. Diphosphate + D-Fructose 6-phosphate <=> Orthophosphate + D-Fructose 1,6-bisphosphate (R00764, EC 2.7.1.90). Catalysed by ATP-dependent phosphofructokinase / diphosphate-dependent phosphofructokinase: AXG53_05465.
  Pyruvate <=> Phosphoenolpyruvate. ATP + Pyruvate + H2O <=> AMP + Phosphoenolpyruvate + Orthophosphate (R00199, EC 2.7.9.2). Catalysed by pyruvate, water dikinase: AXG53_00895.
  Acetate => Acetyl-CoA. ATP + Acetate + CoA <=> AMP + Diphosphate + Acetyl-CoA (R00235, EC 6.2.1.1). Catalysed by acetyl-CoA synthetase: AXG53_17320.
  Acetaldehyde <=> Acetate. Acetaldehyde + NADP+ + H2O <=> Acetate + NADPH + H+ (R00711, EC 1.2.1.-). Catalysed by aldehyde dehydrogenase: AXG53_17780.
  Ethanol <=> Acetaldehyde. Ethanol + NADP+ <=> Acetaldehyde + NADPH + H+ (R00746, EC 1.1.1.2). Catalysed by alcohol dehydrogenase (NADP+): AXG53_00735.
  Ethanol <=> Acetaldehyde. Ethanol + NAD+ <=> Acetaldehyde + NADH + H+ (R00754, EC 1.1.1.1). Catalysed by S-(hydroxymethyl)glutathione dehydrogenase / alcohol dehydrogenase: AXG53_05810; alcohol dehydrogenase, propanol-preferring: AXG53_17785.
  D-Glucose 1-phosphate => alpha-D-Glucose. D-Glucose 1-phosphate + H2O <=> alpha-D-Glucose + Orthophosphate (R00947, EC 3.1.3.10). Catalysed by glucose-1-phosphatase: AXG53_05405.
  D-Glucose 1-phosphate <=> alpha-D-Glucose 6-phosphate (R00959, EC 5.4.2.2). Catalysed by phosphomannomutase / phosphoglucomutase: AXG53_07905, AXG53_14850.

[Modules complete in this genome]
  Glycolysis, core module involving three-carbon compounds (M00002)
  Glycolysis (Embden-Meyerhof pathway), glucose => pyruvate (M00001)
  Pyruvate oxidation, pyruvate => acetyl-CoA (M00307)
